A KEGG organism pathway
Organism: Desulfofundulus kuznetsovii (Prokaryotes > Bacteria > Clostridia > Desulfofundulus)
Genes are placed on KEGG's reference pathway by orthology. The organism may not use every step.

[Genes]
- Desku_1786: Flagellar hook-basal body complex protein fliE [K02408]
- Desku_1785: flagellar M-ring protein FliF [K02409]
- Desku_1784: flagellar motor switch protein FliG [K02410]
- Desku_1783: Flagellar assembly protein FliH/Type III secretion system HrpE [K02411]
- Desku_1782: flagellar protein export ATPase FliI [K02412; EC 7.4.2.8]
- Desku_1781: flagellar export protein FliJ [K02413]
- Desku_1780: flagellar hook-length control protein [K02414]
- Desku_1775: flagellar basal body-associated protein FliL [K02415]
- Desku_1756: flagellar motor switch protein FliM [K02416]
- Desku_1755: CheC, inhibitor of MCP methylation / FliN fusion protein [K02417]
- Desku_1774: flagellar motor switch protein FliN [K02417]
- Desku_1773: flagellar biosynthetic protein FliO [K02418]
- Desku_1772: flagellar biosynthetic protein FliP [K02419]
- Desku_1771: flagellar biosynthetic protein FliQ [K02420]
- Desku_1770: flagellar biosynthetic protein FliR [K02421]
- Desku_1767: flagellar biosynthesis protein FlhA [K02400]
- Desku_1769: flagellar biosynthetic protein FlhB [K02401]
- Desku_1788: flagellar basal-body rod protein FlgB [K02387]
- Desku_1787: flagellar basal-body rod protein FlgC [K02388]
- Desku_1779: flagellar hook capping protein [K02389]
- Desku_1776: flagellar hook-basal body protein [K02390]
- Desku_1777: flagellar hook-basal body protein [K02390]
- Desku_1762: flagellar hook-basal body protein [K02391]
- Desku_1761: flagellar basal-body rod protein FlgG [K02392]
- Desku_1796: flagellar hook-associated protein FlgK [K02396]
- Desku_1797: flagellar hook-associated protein 3 [K02397]
- Desku_1090: flagellin domain protein [K02406]
- Desku_1808: flagellin domain protein [K02406]
- Desku_1815: flagellar hook-associated 2 domain-containing protein [K02407]
- Desku_1816: flagellar protein FliS [K02422]
- Desku_1823: MotA/TolQ/ExbB proton channel [K02556]
- Desku_1824: OmpA/MotB domain protein [K02557]
- Desku_1793: flagellar biosynthesis anti-sigma factor protein FlgM [K02398]
- Desku_2609: RNA polymerase, sigma 70 subunit, RpoD subfamily [K03086]
- Desku_3296: RNA polymerase, sigma 54 subunit, RpoN [K03092]
- Desku_1763: RNA polymerase, sigma 28 subunit, FliA/WhiG [K02405]

Name of this pathway: Flagellar assembly - Desulfofundulus kuznetsovii
KEGG pathway dku02040
Class: Cellular Processes > Cell motility
